Gut microbiome atlas model msp_0895: Ubiquinone and other terpenoid-quinone biosynthesis
Organism: Acetobacter sp. CAG:977 (metagenomic species pangenome msp_0895)
7 reactions.
The model file names no subsystems; reactions are grouped by the subsystem or pathway that their identifiers have in BiGG, VMH, KEGG or MetaCyc, so a group may be only a fragment of its pathway.

1. L-Tyrosine:2-oxoglutarate aminotransferase, EC 2.6.1.1, 2.6.1.1, 2.6.1.9, 2.6.1.5, 2.6.1.57, 2.6.1.9
   2-Oxoglutarate + L-Tyrosine <=> L-Glutamate + p-hydroxyphenylpyruvate  (cytosol)

2. 2-octaprenyl-6-hydroxyphenol methylase, EC 2.1.1.64
   S-Adenosyl-L-methionine + 2-Octaprenyl-6-hydroxyphenol => S-Adenosyl-homocysteine + H+ + 2-Octaprenyl-6-methoxyphenol  (cytosol)

3. 3-demethylubiquinone-9 3-o-methyltransferase, EC 2.1.1.64
   S-Adenosyl-L-methionine + 2-Octaprenyl-3-methyl-5-hydroxy-6-methoxy-1,4-benzoquinone <=> S-Adenosyl-homocysteine + Ubiquinone-8  (cytosol)

4. S-adenosyl-L-methionine:3-polyprenylcatechol 1-O-methyltransferase, EC 2.1.1.-
   S-Adenosyl-L-methionine + 3-Polyprenylcatechol <=> S-Adenosyl-homocysteine + 2-Polyprenyl-6-methoxyphenol  (cytosol)

5. rxn03397, EC 2.1.1.-
   S-Adenosyl-L-methionine + 2-Octaprenyl-6-methoxy-1,4-benzoquinone => S-Adenosyl-homocysteine + H+ + 2-Octaprenyl-3-methyl-6-methoxy-1,4-benzoquinone  (cytosol)

6. rxn04674, EC 2.1.1.-
   S-Adenosyl-L-methionine + Demethylphylloquinone => S-Adenosyl-homocysteine + H+ + Vitamin K1  (cytosol)

7. s-adenosylmethione:2-demethylmenaquinol methyltransferase, EC 2.1.1.-
   S-Adenosyl-L-methionine + H+ + 2dmmq7 => S-Adenosyl-homocysteine + mql7  (cytosol)